Adenosylcobalamin biosynthesis in Nitrosomonas aestuarii

Class: Cofactor biosynthesis. Proteins placed by automatic annotation (unreviewed entries).

Sub-pathway: adenosylcobalamin from cob(II)yrinate a,c-diamide
Step 2 of 7: corrinoid adenosyltransferase (EC 2.5.1.17). Genes: SAMN05216302_10654 (A0A1I4GYF9)
  2 cob(II)yrinate a,c diamide + reduced [electron-transfer flavoprotein] + 2 ATP = 2 adenosylcob(III)yrinate a,c-diamide + 2 triphosphate + oxidized [electron-transfer flavoprotein] + 3 H(+) [RHEA:11528]
  2 cob(II)alamin + reduced [electron-transfer flavoprotein] + 2 ATP = 2 adenosylcob(III)alamin + 2 triphosphate + oxidized [electron-transfer flavoprotein] + 3 H(+) [RHEA:28671]

Sub-pathway: precorrin-2 from uroporphyrinogen III
Step 1 of 1: uroporphyrinogen-III C-methyltransferase (EC 2.1.1.107); precorrin-2 dehydrogenase (EC 1.3.1.76); sirohydrochlorin ferrochelatase (EC 4.99.1.4). Genes: cysG (SAMN05216302_10156, A0A1I4CBL3)
  uroporphyrinogen III + 2 S-adenosyl-L-methionine = precorrin-2 + 2 S-adenosyl-L-homocysteine + H(+) [RHEA:32459]
  precorrin-2 + NAD(+) = sirohydrochlorin + NADH + 2 H(+) [RHEA:15613]
  siroheme + 2 H(+) = sirohydrochlorin + Fe(2+) [RHEA:24360]

Not placed at a step:
Other members. Genes: cobQ (SAMN05216302_10656, A0A1I4GZR7)
